Malonyl-CoA biosynthesis in Novosphingobium nitrogenifigens DSM 19370

Class: Lipid metabolism. Proteins placed by automatic annotation (unreviewed entries).

Sub-pathway: malonyl-CoA from acetyl-CoA
Step 1 of 1: biotin carboxylase (EC 6.3.4.14). Genes: Y88_0849 (F1Z9F1)
  N(6)-biotinyl-L-lysyl-[protein] + hydrogencarbonate + ATP = N(6)-carboxybiotinyl-L-lysyl-[protein] + ADP + phosphate + H(+) [RHEA:13501]
Step 1 of 1: acetyl-CoA carboxytransferase (EC 2.1.3.15). Genes: accD (Y88_1233, F1Z854), accA (Y88_0639, F1ZA10)
  N(6)-carboxybiotinyl-L-lysyl-[protein] + acetyl-CoA = N(6)-biotinyl-L-lysyl-[protein] + malonyl-CoA [RHEA:54728]
